Organism: Physcomitrium patens
Source: MapMan bin assignment (MapMan 3, cosmoss V1.6)

Genes assigned to this bin (298):
Pp1s100_23V6.1, Pp1s100_89V6.1, Pp1s103_120V6.1, Pp1s106_22V6.1, Pp1s109_205V6.1, Pp1s109_205V6.2, Pp1s109_205V6.3, Pp1s10_203V6.1, Pp1s10_205V6.1, Pp1s10_205V6.2, Pp1s10_243V6.1, Pp1s113_159V6.1, Pp1s113_159V6.2, Pp1s113_159V6.3, Pp1s115_20V6.1, Pp1s117_91V6.1, Pp1s117_91V6.2, Pp1s117_91V6.3, Pp1s119_112V6.1, Pp1s11_55V6.1, Pp1s122_29V6.1, Pp1s122_29V6.2, Pp1s123_84V6.1, Pp1s124_132V6.1, Pp1s126_126V6.1,
Pp1s126_126V6.2, Pp1s126_63V6.1, Pp1s126_63V6.2, Pp1s126_63V6.3, Pp1s12_267V6.1, Pp1s12_339V6.1, Pp1s131_157V6.1, Pp1s131_157V6.2, Pp1s132_180V6.1, Pp1s136_10V6.1, Pp1s136_10V6.2, Pp1s138_112V6.1, Pp1s138_112V6.2, Pp1s139_74V6.1, Pp1s13_243V6.1, Pp1s140_148V6.1, Pp1s144_97V6.1, Pp1s145_123V6.1, Pp1s147_153V6.1, Pp1s148_65V6.1, Pp1s148_65V6.2, Pp1s149_21V6.1, Pp1s149_31V6.1, Pp1s150_22V6.1, Pp1s150_22V6.2,
Pp1s150_22V6.3, Pp1s150_74V6.1, Pp1s154_20V6.1, Pp1s154_3V6.1, Pp1s154_4V6.1, Pp1s154_85V6.1, Pp1s155_53V6.1, Pp1s157_13V6.1, Pp1s157_53V6.1, Pp1s158_50V6.1, Pp1s15_13V6.1, Pp1s15_13V6.2, Pp1s15_13V6.3, Pp1s15_197V6.1, Pp1s15_311V6.1, Pp1s162_12V6.1, Pp1s162_162V6.1, Pp1s162_162V6.2, Pp1s162_162V6.3, Pp1s165_55V6.1, Pp1s165_60V6.1, Pp1s167_139V6.1, Pp1s167_1V6.1, Pp1s167_1V6.2, Pp1s16_272V6.1,
Pp1s177_40V6.1, Pp1s17_279V6.1, Pp1s17_96V6.1, Pp1s181_13V6.1, Pp1s183_17V6.1, Pp1s185_102V6.1, Pp1s187_22V6.1, Pp1s196_72V6.1, Pp1s196_72V6.2, Pp1s196_72V6.4, Pp1s196_73V6.1, Pp1s197_80V6.1, Pp1s197_92V6.1, Pp1s197_92V6.2, Pp1s198_106V6.1, Pp1s19_33V6.1, Pp1s19_57V6.1, Pp1s1_845V6.1, Pp1s201_3V6.1, Pp1s204_50V6.1, Pp1s206_58V6.1, Pp1s207_28V6.1, Pp1s209_94V6.1, Pp1s209_99V6.1, Pp1s20_16V6.1,
Pp1s20_248V6.1, Pp1s20_312V6.1, Pp1s211_106V6.1, Pp1s215_29V6.1, Pp1s217_25V6.1, Pp1s218_87V6.1, Pp1s218_87V6.2, Pp1s219_28V6.1, Pp1s21_154V6.1, Pp1s21_298V6.1, Pp1s21_298V6.2, Pp1s21_298V6.3, Pp1s21_398V6.1, Pp1s223_120V6.1, Pp1s227_35V6.1, Pp1s22_182V6.1, Pp1s22_222V6.1, Pp1s22_225V6.1, Pp1s22_259V6.1, Pp1s22_260V6.1, Pp1s240_80V6.1, Pp1s249_21V6.1, Pp1s249_58V6.1, Pp1s24_235V6.1, Pp1s255_41V6.1,
Pp1s255_41V6.2, Pp1s256_73V6.1, Pp1s256_73V6.2, Pp1s257_28V6.1, Pp1s257_28V6.2, Pp1s257_74V6.1, Pp1s258_85V6.1, Pp1s259_34V6.1, Pp1s259_87V6.1, Pp1s25_241V6.1, Pp1s25_241V6.2, Pp1s261_32V6.1, Pp1s261_32V6.2, Pp1s263_22V6.1, Pp1s264_74V6.1, Pp1s265_31V6.1, Pp1s265_7V6.1, Pp1s26_115V6.1, Pp1s26_33V6.1, Pp1s271_62V6.1, Pp1s274_4V6.1, Pp1s275_101V6.1, Pp1s276_2V6.1, Pp1s283_2V6.1, Pp1s283_9V6.1,
Pp1s283_9V6.2, Pp1s288_36V6.1, Pp1s288_43V6.1, Pp1s288_49V6.1, Pp1s288_49V6.2, Pp1s28_109V6.1, Pp1s28_162V6.1, Pp1s28_212V6.1, Pp1s29_119V6.1, Pp1s29_251V6.1, Pp1s29_335V6.1, Pp1s2_143V6.1, Pp1s2_456V6.1, Pp1s300_63V6.1, Pp1s300_63V6.2, Pp1s30_339V6.1, Pp1s30_355V6.1, Pp1s312_42V6.1, Pp1s31_248V6.2, Pp1s31_313V6.1, Pp1s335_29V6.1, Pp1s336_8V6.1, Pp1s33_169V6.1, Pp1s33_274V6.1, Pp1s341_72V6.1,
Pp1s341_72V6.2, Pp1s346_15V6.1, Pp1s346_29V6.1, Pp1s347_32V6.1, Pp1s347_32V6.2, Pp1s348_29V6.1, Pp1s34_176V6.1, Pp1s34_404V6.1, Pp1s353_41V6.1, Pp1s355_57V6.1, Pp1s355_57V6.2, Pp1s363_12V6.1, Pp1s368_20V6.1, Pp1s369_5V6.1, Pp1s36_298V6.1, Pp1s36_9V6.1, Pp1s37_119V6.1, Pp1s37_313V6.1, Pp1s37_347V6.1, Pp1s382_36V6.1, Pp1s38_328V6.1, Pp1s38_328V6.2, Pp1s38_328V6.3, Pp1s38_328V6.4, Pp1s391_33V6.1,
Pp1s398_18V6.1, Pp1s399_34V6.1, Pp1s39_119V6.1, Pp1s39_119V6.2, Pp1s39_147V6.1, Pp1s39_147V6.2, Pp1s417_25V6.1, Pp1s417_26V6.1, Pp1s420_2V6.1, Pp1s420_2V6.2, Pp1s427_22V6.1, Pp1s427_22V6.2, Pp1s42_15V6.1, Pp1s42_35V6.1, Pp1s44_114V6.1, Pp1s44_313V6.1, Pp1s44_59V6.1, Pp1s450_2V6.1, Pp1s455_6V6.1, Pp1s456_9V6.1, Pp1s45_94V6.1, Pp1s46_235V6.1, Pp1s46_87V6.1, Pp1s47_286V6.1, Pp1s47_329V6.1,
Pp1s47_43V6.1, Pp1s49_47V6.1, Pp1s51_114V6.1, Pp1s51_133V6.1, Pp1s51_180V6.1, Pp1s51_334V6.1, Pp1s51_38V6.1, Pp1s51_64V6.1, Pp1s51_64V6.2, Pp1s51_99V6.1, Pp1s52_104V6.1, Pp1s53_123V6.1, Pp1s543_3V6.1, Pp1s543_3V6.2, Pp1s54_12V6.1, Pp1s54_12V6.2, Pp1s54_148V6.1, Pp1s54_22V6.1, Pp1s58_274V6.1, Pp1s59_296V6.1, Pp1s5_169V6.1, Pp1s5_337V6.1, Pp1s61_117V6.1, Pp1s61_279V6.1, Pp1s61_279V6.2,
Pp1s61_292V6.1, Pp1s64_219V6.1, Pp1s64_219V6.2, Pp1s65_73V6.1, Pp1s65_88V6.1, Pp1s67_110V6.1, Pp1s67_121V6.1, Pp1s68_124V6.1, Pp1s6_170V6.1, Pp1s6_275V6.1, Pp1s6_407V6.1, Pp1s6_441V6.1, Pp1s71_289V6.1, Pp1s7277_1V6.1, Pp1s72_197V6.1, Pp1s72_316V6.1, Pp1s73_37V6.1, Pp1s74_251V6.1, Pp1s78_150V6.1, Pp1s78_26V6.1, Pp1s7_228V6.1, Pp1s7_338V6.1, Pp1s7_401V6.1, Pp1s7_401V6.2, Pp1s7_401V6.3,
Pp1s80_152V6.1, Pp1s81_36V6.1, Pp1s81_36V6.2, Pp1s81_37V6.1, Pp1s81_37V6.2, Pp1s84_180V6.1, Pp1s84_187V6.1, Pp1s85_191V6.1, Pp1s87_39V6.1, Pp1s88_217V6.1, Pp1s895_1V6.1, Pp1s8_313V6.1, Pp1s8_6V6.1, Pp1s91_142V6.1, Pp1s91_243V6.1, Pp1s91_243V6.2, Pp1s91_243V6.3, Pp1s95_108V6.1, Pp1s95_20V6.1, Pp1s97_119V6.1, Pp1s97_119V6.2, Pp1s99_63V6.1, Pp1s9_29V6.1

MapMan bin: signalling > G-proteins
Identifier: 30.5
Parent bin: signalling
